Amino acids and related molecules in Streptomyces caatingaensis CMAA 1322
Subsystem of EMBL GEMs Streptomyces caatingaensis CMAA 1322, a genome-scale metabolic model of Streptomyces caatingaensis CMAA 1322. It holds 7 reactions and 4 genes.
The model file names no subsystems; reactions are grouped by the subsystem or pathway that their identifiers have in BiGG, VMH, KEGG or MetaCyc, so a group may be only a fragment of its pathway.

- L-Arginine + H2O -> Urea + L Ornithine in the cytosol. Arginase (EC 3.5.3.1), no gene assigned.
- 2-Oxoglutarate + L Ornithine -> L-Glutamate + L-Glutamate 5-semialdehyde in the cytosol. Ornithine transaminase (EC 2.6.1.13), encoded by WP_049716597.1.
- (R)-2,3-Dihydroxy-3-methylpentanoate -> H2O + R 2 Oxo 3 methylpentanoate in the cytosol. Dihydroxy acid dehydratase  2 3 dihydroxy 3 methylpentanoate, no gene assigned.
- H2O + L-Isoleucine + Nicotinamide adenine dinucleotide <-> H+ + Nicotinamide adenine dinucleotide - reduced + Ammonium + R 2 Oxo 3 methylpentanoate in the cytosol. Isoleucine dehydrogenase (EC 1.4.1.20, 1.4.1.9), encoded by WP_049719219.1.
- Reduced glutathione + H2O <-> Cys-Gly + L-Glutamate in the extracellular space. Gamma glutamyltransferase (EC 3.4.19, 3.4.19.13), encoded by WP_049714248.1.
- H2O + 4-Imidazolone-5-propanoate -> N-Formimidoyl-L-glutamate in the cytosol. Imidazolonepropionase (EC 3.5.2, 3.5.2.7), encoded by WP_049713875.1.
- H2O + S-Ribosyl-L-homocysteine -> L-Homocysteine + D-Ribose in the cytosol. 5 deoxyribos 5 ylhomocysteinase (EC 4.4.1.21), no gene assigned.

Genes: WP_049714248.1, WP_049719219.1, WP_049713875.1, WP_049716597.1